IAA biosynthesis I

Organism: Digitaria exilis
Source: Plant Reactome R-DEX-1119486; GO: obsolete indoleacetic acid biosynthetic process via tryptophan (GO:0009848)

Inferred computationally, by protein orthology, from the curated rice pathway; names of forms and residue numbers follow that pathway's proteins.

Parent pathway: Hormone signaling, transport, and metabolism

Steps, following the curated links (steps without a link are placed after those that make their inputs):

Step 1: Tryptophan aminotransferase
Inputs: 2OG + L-Trp
Outputs: L-Glu + indole-3-pyruvate
Compartment: cytosol
Catalysed by: Tryptophan aminotransferase, L-tryptophan:2-oxoglutarate transaminase activity (EC 2.6.1.27)
Where:
  2OG = 2-oxoglutarate(2-)
  L-Trp = L-tryptophan zwitterion
  L-Glu = L-glutamate(1-)
  indole-3-pyruvate = 3-(indol-3-yl)pyruvic acid
  Tryptophan aminotransferase = any of Homologues of Tryptophan aminotransferase (LOC_OS05G07720.1), Homologues of Tryptophan aminotransferase (LOC_OS01G07500.1)
  Homologues of Tryptophan aminotransferase (LOC_OS05G07720.1) = any of Dexi3B01G0013110, Dexi3A01G0012830
  Homologues of Tryptophan aminotransferase (LOC_OS01G07500.1) = any of Dexi5B01G0005370, DexiUA01G0020700
Next: step 2

Step 2: Indole-3-pyruvate decarboxylase
Inputs: indole-3-pyruvate
Outputs: CO2 + indole acetaldehyde
Compartment: cytosol
Catalysed by: Indole-3-pyruvic acid decarboxylase, indolepyruvate decarboxylase activity (EC 4.1.1.74)
Where:
  indole acetaldehyde = indol-3-ylacetaldehyde
  Indole-3-pyruvic acid decarboxylase = any of Homologues of Indole-3-pyruvic acid decarboxylase (LOC_OS07G49250.1), Homologues of tartronate-semialdehyde synthase, Homologues of Indole-3-pyruvic acid decarboxylase (LOC_OS03G18220.1), Homologues of Indole-3-pyruvic acid decarboxylase (LOC_OS05G39320.1)
  Homologues of Indole-3-pyruvic acid decarboxylase (LOC_OS07G49250.1) = any of Dexi2B01G0036440, Dexi2A01G0037420
  Homologues of tartronate-semialdehyde synthase = any of DexiUA01G0011430, Dexi5B01G0005930
  Homologues of Indole-3-pyruvic acid decarboxylase (LOC_OS03G18220.1) = any of Dexi9A01G0038590, Dexi9B01G0037530
  Homologues of Indole-3-pyruvic acid decarboxylase (LOC_OS05G39320.1) = any of Dexi3A01G0021290, Dexi3B01G0021860
Next: step 6

Step 3: indole-3-pyruvate+O2+NADPH+H+->indole-3-acetate+CO2+NADP++H2O
Inputs: indole-3-pyruvate + O2 + NADPH + H+
Outputs: IAA + CO2 + NADP+ + H2O
Compartment: cytosol
Where:
  IAA = indole-3-acetic acid

Step 4: Aromatic-L-amino-acid decarboxylase
Inputs: L-Trp
Outputs: CO2 + tryptamine
Compartment: cytosol
Catalysed by: Tryptophan decarboxylase, aromatic-L-amino-acid decarboxylase activity (EC 4.1.1.28)
Where:
  Tryptophan decarboxylase = any of Homologues of Tryptophan decarboxylase (LOC_OS08G04560.1), Homologues of Tryptophan decarboxylase (LOC_OS05G43510.1), Homologues of Tryptophan decarboxylase (LOC_OS01G56380.1), Dexi9A01G0024720, Homologues of Tryptophan decarboxylase (LOC_OS08G04540.1)
  Homologues of Tryptophan decarboxylase (LOC_OS08G04560.1) = any of Dexi6A01G0003390, Dexi6B01G0003200
  Homologues of Tryptophan decarboxylase (LOC_OS05G43510.1) = any of Dexi3A01G0019310, Dexi3B01G0019800
  Homologues of Tryptophan decarboxylase (LOC_OS01G56380.1) = any of Dexi5A01G0028250, Dexi5B01G0028490
  Homologues of Tryptophan decarboxylase (LOC_OS08G04540.1) = any of Dexi3A01G0007440, Dexi3B01G0007370
Next: step 5, step 7
Leads on, in another pathway, to: Strictosidine synthase (in Secologanin and strictosidine biosynthesis)

Step 5: tryptamine+H2O+O2->ammonia+indole acetaldehyde+H2O2
Inputs: tryptamine + H2O + O2
Outputs: NH3 + indole acetaldehyde + H2O2
Compartment: cytosol
Catalysed by: Homologues of Amine oxidase, primary methylamine oxidase activity (EC 1.4.3.21)
Where:
  Homologues of Amine oxidase = any of Dexi2A01G0009200, Dexi2A01G0009180, Dexi2A01G0009170
Next: step 6

Step 6: Indole-3-acetaldehyde oxidase
Inputs: indole acetaldehyde + O2 + H2O
Outputs: IAA + H2O2
Compartment: cytosol
Catalysed by: Indole-3-acetaldehyde oxidase, indole-3-acetaldehyde oxidase activity (EC 1.2.3.7)
Where:
  Indole-3-acetaldehyde oxidase = any of Homologues of Indole-3-acetaldehyde oxidase (LOC_OS07G18120.1), Homologues of Indole-3-acetaldehyde oxidase (LOC_OS10G04860.1)
  Homologues of Indole-3-acetaldehyde oxidase (LOC_OS07G18120.1) = any of Dexi2A01G0009770, Dexi2B01G0009090
  Homologues of Indole-3-acetaldehyde oxidase (LOC_OS10G04860.1) = any of Dexi9A01G0005830, Dexi9A01G0005880, Dexi9B01G0005530, Dexi9B01G0005570, Dexi9A01G0005860, Dexi9A01G0005790, Dexi9A01G0005840, Dexi9A01G0005800, Dexi9B01G0005600, Dexi9B01G0005520

Step 7: tryptamine+O2+NADPH->N-hydroxyl-tryptamine+H2O+NADP+
Inputs: tryptamine + O2 + NADPH + H+
Outputs: N-hydroxyl-tryptamine + H2O + NADP+
Compartment: cytosol
Catalysed by: YUCCA like, oxidoreductase activity, acting on paired donors, with incorporation or reduction of molecular oxygen, NAD(P)H as one donor, and incorporation of one atom of oxygen (EC 1.14.13)
Where:
  YUCCA like = any of Homologues of YUCCA like (LOC_OS01G45760.1), Homologues of flavin monooxygenase (LOC_OS01G53200.1)
  Homologues of YUCCA like (LOC_OS01G45760.1) = any of Dexi5B01G0021730, Dexi5A01G0021680
  Homologues of flavin monooxygenase (LOC_OS01G53200.1) = any of Dexi5B01G0026290, Dexi5A01G0026000

Step 8: indole-3-acetaldoxime->indole-3-acetonitrile+H2O
Inputs: indole-3-acetaldoxime
Outputs: indole-3-acetonitrile + H2O
Compartment: cytosol
Catalysed by: Homologues of Indole-3-acetaldoxime dehydratase (LOC_OS01G12760.1), indoleacetaldoxime dehydratase activity (EC 4.8.1.3)
Where:
  indole-3-acetaldoxime = indol-3-ylacetaldehyde oxime
  Homologues of Indole-3-acetaldoxime dehydratase (LOC_OS01G12760.1) = any of Dexi5B01G0000920, Dexi5A01G0000940
Next: step 9

Step 9: indole-3-acetonitrile+H2O->ammonia+indole-3-acetate
Inputs: indole-3-acetonitrile + H2O
Outputs: NH3 + IAA
Compartment: cytosol
Catalysed by: Indole-3-acetonitrile nitrilase, nitrilase activity (EC 3.5.5.1)
Where:
  Indole-3-acetonitrile nitrilase = any of Homologues of Indole-3-acetonitrile nitrilase (LOC_OS02G42330.1), Dexi1B01G0019910
  Homologues of Indole-3-acetonitrile nitrilase (LOC_OS02G42330.1) = any of Dexi1B01G0019900, Dexi1A01G0021360

Genes (45): Dexi1A01G0021360, Dexi1B01G0019900, Dexi1B01G0019910, Dexi2A01G0009170, Dexi2A01G0009180, Dexi2A01G0009200, Dexi2A01G0009770, Dexi2A01G0037420, Dexi2B01G0009090, Dexi2B01G0036440, Dexi3A01G0007440, Dexi3A01G0012830, Dexi3A01G0019310, Dexi3A01G0021290, Dexi3B01G0007370, Dexi3B01G0013110, Dexi3B01G0019800, Dexi3B01G0021860, Dexi5A01G0000940, Dexi5A01G0021680, Dexi5A01G0026000, Dexi5A01G0028250, Dexi5B01G0000920, Dexi5B01G0005370, Dexi5B01G0005930, Dexi5B01G0021730, Dexi5B01G0026290, Dexi5B01G0028490, Dexi6A01G0003390, Dexi6B01G0003200, Dexi9A01G0005790, Dexi9A01G0005800, Dexi9A01G0005830, Dexi9A01G0005840, Dexi9A01G0005860, Dexi9A01G0005880, Dexi9A01G0024720, Dexi9A01G0038590, Dexi9B01G0005520, Dexi9B01G0005530, Dexi9B01G0005570, Dexi9B01G0005600, Dexi9B01G0037530, DexiUA01G0011430, DexiUA01G0020700